Glycine, serine, alanine, and threonine metabolism in Escherichia sp 3 2 53FAA
Subsystem of AGORA2 Escherichia sp 3 2 53FAA, a genome-scale metabolic model of Escherichia sp 3 2 53FAA, version 2.01. It holds 23 reactions and 28 genes.

- L-aspartate + ATP => 4-Phospho-L-aspartate + ADP in the cytosol. aspartate kinase, irreversible, encoded by 469598.5.3307.peg or 469598.5.3781.peg or 469598.5.4684.peg.
- L-Aspartate 4-semialdehyde + NADP+ + phosphate <=> 4-Phospho-L-aspartate + H+ + NADPH in the cytosol. aspartate-semialdehyde dehydrogenase (EC 1.2.1.11), encoded by 469598.5.4219_2.peg.
- Choline sulfate + H2O => Choline + H+ + sulfate in the cytosol. Choline sulfate sulfohydrolase (EC 3.1.6.6), encoded by 469598.5.peg.4515 and 469598.5.peg.4516.
- Choline + NAD+ => betaine aldehyde + H+ + NADH in the cytosol. choline dehydrogenase (EC 1.1.1.-, 1.1.1.1), encoded by 469598.5.peg.661.
- betaine aldehyde + H2O + NAD+ => glycine betaine + 2 H+ + NADH in the cytosol. betaine-aldehyde dehydrogenase (EC 1.2.1.8), encoded by 469598.5.peg.660.
- betaine aldehyde + H2O + NADP+ => glycine betaine + 2 H+ + NADPH in the cytosol. betaine-aldehyde dehydrogenase (EC 1.2.1.8), encoded by 469598.5.peg.660.
- L-homoserine + NAD+ <=> L-Aspartate 4-semialdehyde + H+ + NADH in the cytosol. homoserine dehydrogenase (NADH) (EC 1.1.1.3), encoded by 469598.5.3781_1.peg or 469598.5.4684_1.peg.
- L-homoserine + NADP+ <=> L-Aspartate 4-semialdehyde + H+ + NADPH in the cytosol. homoserine dehydrogenase (NADPH) (EC 1.1.1.3), encoded by 469598.5.3781.peg or 469598.5.4684.peg.
- ATP + L-homoserine => ADP + H+ + O-phosphonato-L-homoserine(2-) in the cytosol. homoserine kinase (EC 2.7.1.39), encoded by 469598.5.3782_6.peg.
- H2O + O-phosphonato-L-homoserine(2-) => phosphate + L-threonine in the cytosol. Threonine Synthase (EC 4.2.3.1), encoded by 469598.5.3783.peg.
- L-threonine => Acetaldehyde + Glycine in the cytosol. Threonine aldolase, encoded by 469598.5.145.peg.
- Glycine + H+ + Lipoylprotein => S-Aminomethyldihydrolipoylprotein + CO2 in the cytosol. glycine-cleavage complex (EC 1.4.4.2), encoded by 469598.5.peg.1612.
- S-Aminomethyldihydrolipoylprotein + 5,6,7,8-Tetrahydrofolate => Dihydrolipolprotein + 5,10-Methylenetetrahydrofolate + Ammonium in the cytosol. glycine cleavage complex (EC 2.1.2.10), encoded by 469598.5.peg.1610 and 469598.5.peg.1611.
- Dihydrolipolprotein + NAD+ => H+ + Lipoylprotein + NADH in the cytosol. glycine-cleavage complex (EC 1.8.1.4), encoded by (469598.5.peg.1611 and 469598.5.peg.1612) or 469598.5.peg.3905.
- L-serine + 5,6,7,8-Tetrahydrofolate <=> Glycine + H2O + 5,10-Methylenetetrahydrofolate in the cytosol. Glycine Hydroxymethyltransferase, Reversible (EC 2.1.2.1), encoded by 469598.5.3163.peg.
- Acetyl-CoA + Glycine <=> L-2-amino-3-oxobutanoic acid + CoA in the cytosol. glycine C-acetyltransferase (EC 2.3.1.29), encoded by 469598.5.1240_5.peg or 469598.5.4423_4.peg.
- L-2-amino-3-oxobutanoic acid + H+ => ammonioacetone + CO2 in the cytosol. L-2-amino-3-oxobutanoate decarboxylation (spontaneous) (EC 1.1.1.381), no gene assigned.
- NAD+ + L-threonine => L-2-amino-3-oxobutanoic acid + H+ + NADH in the cytosol. L-threonine dehydrogenase (EC 1.1.1.103), encoded by 469598.5.4422.peg.
- L-threonine => 2-Oxobutanoate + Ammonium in the cytosol. L-Threonine Deaminase (EC 4.3.1.19), encoded by 469598.5.1093_2.peg or 469598.5.4728_3.peg.
- 3-Phospho-D-glycerate + NAD+ <=> 3-phosphonatooxypyruvate(3-) + H+ + NADH in the cytosol. 3-Phospho-D-glycerateNAD+ 2-oxidoreductase (EC 1.1.1.95), encoded by 469598.5.1686.peg or 469598.5.4250.peg.
- 3-phosphonatooxypyruvate(3-) + L-glutamate => 2-Oxoglutarate + O-Phospho-L-serine in the cytosol. Phosphoserine Transaminase (EC 2.6.1.52), encoded by 469598.5.86_2.peg.
- H2O + O-Phospho-L-serine => phosphate + L-serine in the cytosol. Phosphoserine Phosphatase (L-Serine) (EC 3.1.3.3), encoded by 469598.5.3766_4.peg.
- D-serine => Ammonium + Pyruvate in the cytosol. d_Serine deaminase (EC 4.3.1.18), encoded by 469598.5.peg.2999.

Genes: 469598.5.4219_2.peg, 469598.5.3307.peg, 469598.5.3781.peg, 469598.5.4684.peg, 469598.5.peg.660, 469598.5.peg.661, 469598.5.peg.4515, 469598.5.peg.4516, 469598.5.peg.1612, 469598.5.peg.1610, 469598.5.peg.1611, 469598.5.peg.3905, 469598.5.3163.peg, 469598.5.1240_5.peg, 469598.5.4423_4.peg, 469598.5.3781_1.peg, 469598.5.4684_1.peg, 469598.5.3782_6.peg, 469598.5.1686.peg, 469598.5.4250.peg, 469598.5.86_2.peg, 469598.5.3766_4.peg, 469598.5.peg.2999, 469598.5.145.peg, 469598.5.4422.peg, 469598.5.1093_2.peg, 469598.5.4728_3.peg, 469598.5.3783.peg